MapMan bin: RNA processing > RNA 3'-end processing > mRNA polyadenylation > Cleavage and Polyadenylation Specificity Factor (CPSF) complex
Species: Oryza alta
Database: MapMan bin assignment (PLAZA 5.0)
Identifier: 16.3.1.2
Parent bin: RNA processing > RNA 3'-end processing > mRNA polyadenylation
Child terms with annotated genes: RNA processing > RNA 3'-end processing > mRNA polyadenylation > Cleavage and Polyadenylation Specificity Factor (CPSF) complex > component CPSF160/Yhh1 (3); RNA processing > RNA 3'-end processing > mRNA polyadenylation > Cleavage and Polyadenylation Specificity Factor (CPSF) complex > phosphatase component Ssu72 (2); RNA processing > RNA 3'-end processing > mRNA polyadenylation > Cleavage and Polyadenylation Specificity Factor (CPSF) complex > component CPSF100/Ydh1 (4); RNA processing > RNA 3'-end processing > mRNA polyadenylation > Cleavage and Polyadenylation Specificity Factor (CPSF) complex > nuclease component CPSF73-I (1); RNA processing > RNA 3'-end processing > mRNA polyadenylation > Cleavage and Polyadenylation Specificity Factor (CPSF) complex > nuclease component CPSF73-II (2); RNA processing > RNA 3'-end processing > mRNA polyadenylation > Cleavage and Polyadenylation Specificity Factor (CPSF) complex > component CPSF30/Yth1 (2); RNA processing > RNA 3'-end processing > mRNA polyadenylation > Cleavage and Polyadenylation Specificity Factor (CPSF) complex > component Fip1 (2); RNA processing > RNA 3'-end processing > mRNA polyadenylation > Cleavage and Polyadenylation Specificity Factor (CPSF) complex > component Pfs2/FY (2); RNA processing > RNA 3'-end processing > mRNA polyadenylation > Cleavage and Polyadenylation Specificity Factor (CPSF) complex > ubiquitin ligase component PQT3/MPE1 (2); RNA processing > RNA 3'-end processing > mRNA polyadenylation > Cleavage and Polyadenylation Specificity Factor (CPSF) complex > component Symplekin/Pta1 (4)

RNA processing > RNA 3'-end processing > mRNA polyadenylation > Cleavage and Polyadenylation Specificity Factor (CPSF) complex > component CPSF160/Yhh1 (3):
GWHGAZTO028595 GWHGAZTO028596 GWHGAZTO078155

RNA processing > RNA 3'-end processing > mRNA polyadenylation > Cleavage and Polyadenylation Specificity Factor (CPSF) complex > phosphatase component Ssu72 (2):
- GWHGAZTO013858
- GWHGAZTO065771

RNA processing > RNA 3'-end processing > mRNA polyadenylation > Cleavage and Polyadenylation Specificity Factor (CPSF) complex > component CPSF100/Ydh1 (4):
GWHGAZTO052819 GWHGAZTO052820 GWHGAZTO099209 GWHGAZTO099210

RNA processing > RNA 3'-end processing > mRNA polyadenylation > Cleavage and Polyadenylation Specificity Factor (CPSF) complex > nuclease component CPSF73-I (1):
GWHGAZTO077503

RNA processing > RNA 3'-end processing > mRNA polyadenylation > Cleavage and Polyadenylation Specificity Factor (CPSF) complex > nuclease component CPSF73-II (2):
GWHGAZTO051231, GWHGAZTO097662

RNA processing > RNA 3'-end processing > mRNA polyadenylation > Cleavage and Polyadenylation Specificity Factor (CPSF) complex > component CPSF30/Yth1 (2):
GWHGAZTO073743, GWHGAZTO088868

RNA processing > RNA 3'-end processing > mRNA polyadenylation > Cleavage and Polyadenylation Specificity Factor (CPSF) complex > component Fip1 (2):
GWHGAZTO026448 GWHGAZTO076357

RNA processing > RNA 3'-end processing > mRNA polyadenylation > Cleavage and Polyadenylation Specificity Factor (CPSF) complex > component Pfs2/FY (2):
GWHGAZTO006942 GWHGAZTO059279

RNA processing > RNA 3'-end processing > mRNA polyadenylation > Cleavage and Polyadenylation Specificity Factor (CPSF) complex > ubiquitin ligase component PQT3/MPE1 (2):
- GWHGAZTO008655
- GWHGAZTO060996

RNA processing > RNA 3'-end processing > mRNA polyadenylation > Cleavage and Polyadenylation Specificity Factor (CPSF) complex > component Symplekin/Pta1 (4):
- GWHGAZTO093192
- GWHGAZTO056892
- GWHGAZTO004529
- GWHGAZTO081357
